RNA processing > messenger ribonucleoparticle (mRNP) export > TREX/THO mRNP trafficking complex > mRNA export adaptor activities > mRNA-binding adaptor (ALY/Tho4)
Carpinus fangiana, MapMan bin assignment (PLAZA 5.0)

Identifier: 16.10.1.2.1
Parent bin: RNA processing > messenger ribonucleoparticle (mRNP) export > TREX/THO mRNP trafficking complex > mRNA export adaptor activities

Genes assigned to this bin (3):
- Cfa001506
- Cfa007813
- Cfa011463
